One subsystem of EMBL GEMs Nitrobacter winogradskyi Nb 255, a genome-scale metabolic model of Nitrobacter winogradskyi Nb 255: 3 reactions and 2 genes.
The model file names no subsystems; reactions are grouped by the subsystem or pathway that their identifiers have in BiGG, VMH, KEGG or MetaCyc, so a group may be only a fragment of its pathway.

- ATP + CoA + Hexadecanoate (n-C16:0) -> AMP + Palmitoyl-CoA (n-C16:0CoA) + Diphosphate in the cytosol. Fatty acid  CoA ligase  hexadecanoate (EC 6.2.1.3), encoded by WP_011315995.1 or WP_041345613.1.
- ATP + CoA + Hexadecenoate (n-C16:1) -> AMP + Hexadecenoyl-CoA (n-C16:1CoA) + Diphosphate in the cytosol. Fatty acid  CoA ligase  hexadecenoate, encoded by WP_011315995.1 or WP_041345613.1.
- ATP + CoA + Octadecenoate (n-C18:1) -> AMP + Octadecenoyl-CoA (n-C18:1CoA) + Diphosphate in the cytosol. Fatty acid  CoA ligase  octadecenoate, encoded by WP_011315995.1 or WP_041345613.1.

Genes: WP_011315995.1, WP_041345613.1

Subsystem: Fatty acid activation